phaeogem Hapterophycus canaliculatus MALE: procollagen hydroxylation and glycosylation
Organism: Hapterophycus canaliculatus
5 reactions and 33 genes.

1. collagen proline hydroxylase (1.14.11.2-RXN)
   a [procollagen]-L-proline + 2-oxoglutarate + dioxygen => a [procollagen] trans 4-hyroxy-L-proline + succinate + CO2  (cytosol)
   Genes: (H_canaliculatus_M_contigs60159_1_1 and H_canaliculatus_M_contigs30251_1_1 and H_canaliculatus_M_contigs15883_1_1 and H_canaliculatus_M_contigs24668_1_1 and H_canaliculatus_M_contigs24730_5_1 and H_canaliculatus_M_contigs40667_1_1 and H_canaliculatus_M_contigs36277_1_1 and H_canaliculatus_M_contigs53784_1_1 and H_canaliculatus_M_contigs46699_1_1) or (H_canaliculatus_M_contigs12649_1_1) or (H_canaliculatus_M_contigs23996_1_1) or (H_canaliculatus_M_contigs22206_1_1 and H_canaliculatus_M_contigs10662_1_2) or (H_canaliculatus_M_contigs22206_1_1) or (H_canaliculatus_M_contigs4254_1_1) or (H_canaliculatus_M_contigs9877_1_1) or (H_canaliculatus_M_contigs1689_1_1) or (H_canaliculatus_M_contigs15883_1_1) or (H_canaliculatus_M_contigs3731_2_1 and H_canaliculatus_M_contigs61039_1_1) or (H_canaliculatus_M_contigs2043_1_2 and H_canaliculatus_M_contigs42811_1_1) or (H_canaliculatus_M_contigs30122_1_1 and H_canaliculatus_M_contigs23996_1_1) or (H_canaliculatus_M_contigs4254_1_1 and H_canaliculatus_M_contigs24727_1_1) or (H_canaliculatus_M_contigs2426_1_1) or (H_canaliculatus_M_contigs2648_1_1) or (H_canaliculatus_M_contigs24668_1_1) or (H_canaliculatus_M_contigs60159_1_1 and H_canaliculatus_M_contigs30251_1_1 and H_canaliculatus_M_contigs15883_1_1 and H_canaliculatus_M_contigs24668_1_1 and H_canaliculatus_M_contigs24730_5_1 and H_canaliculatus_M_contigs40667_1_1 and H_canaliculatus_M_contigs53784_1_1 and H_canaliculatus_M_contigs46699_1_1) or (H_canaliculatus_M_contigs30122_1_1) or (H_canaliculatus_M_contigs60159_1_1 and H_canaliculatus_M_contigs30251_1_1 and H_canaliculatus_M_contigs24668_1_1 and H_canaliculatus_M_contigs24730_5_1 and H_canaliculatus_M_contigs40667_1_1 and H_canaliculatus_M_contigs53784_1_1 and H_canaliculatus_M_contigs46699_1_1) or (H_canaliculatus_M_contigs24727_1_1) or (H_canaliculatus_M_contigs36277_1_1) or (H_canaliculatus_M_contigs2621_2_1) or (H_canaliculatus_M_contigs42721_1_1) or (H_canaliculatus_M_contigs40667_1_1)

2. L-lysine-[procollagen],2-oxoglutarate:oxygen oxidoreductase (5-hydroxylating) (PROCOLLAGEN-LYSINE-5-DIOXYGENASE-RXN)
   a [procollagen]-L-lysine + dioxygen + 2-oxoglutarate => a [procollagen]-(5R)-5-hydroxy-L-lysine + CO2 + succinate  (cytosol)
   Genes: (H_canaliculatus_M_contigs5586_1_1) or (H_canaliculatus_M_contigs35167_1_1) or (H_canaliculatus_M_contigs26247_1_1)

3. UDP galactose-collagen galactosyltransferase (PROCOLLAGEN-GALACTOSYLTRANSFERASE-RXN)
   UDP-α-D-galactose + a [procollagen]-(5R)-5-hydroxy-L-lysine => a [procollagen]-(5R)-5-O-(β-D-galactosyloxy)-L-lysine + H+ + UDP  (cytosol)
   Genes: (H_canaliculatus_M_contigs26247_1_1) or (H_canaliculatus_M_contigs26526_1_1) or (H_canaliculatus_M_contigs19382_1_1 and H_canaliculatus_M_contigs7425_1_1)

4. UDP-glucose-collagenglucosyltransferase (PROCOLLAGEN-GLUCOSYLTRANSFERASE-RXN)
   UDP-α-D-glucose + a [procollagen]-(5R)-5-O-(β-D-galactosyloxy)-L-lysine => a [procollagen]-(5R)-5-O-[α-D-glucosyl-(1→2)-β-D-galactosyl]-5-hydroxy-L-lysine + UDP + H+  (cytosol)
   Genes: H_canaliculatus_M_contigs26247_1_1

5. 2-O-alpha-D-glucopyranosyl-5-O-alpha-D-galactopyranosylhydroxy-L-lysine glucohydrolase (3.2.1.107-RXN)
   a [procollagen]-(5R)-5-O-[α-D-glucosyl-(1→2)-β-D-galactosyl]-5-hydroxy-L-lysine + H2O => a [procollagen]-(5R)-5-O-(β-D-galactosyloxy)-L-lysine + D-glucopyranose  (cytosol)
   Genes: H_canaliculatus_M_contigs17022_1_1

Genes: H_canaliculatus_M_contigs60159_1_1, H_canaliculatus_M_contigs30251_1_1, H_canaliculatus_M_contigs15883_1_1, H_canaliculatus_M_contigs24668_1_1, H_canaliculatus_M_contigs24730_5_1, H_canaliculatus_M_contigs40667_1_1, H_canaliculatus_M_contigs36277_1_1, H_canaliculatus_M_contigs53784_1_1, H_canaliculatus_M_contigs46699_1_1, H_canaliculatus_M_contigs12649_1_1, H_canaliculatus_M_contigs23996_1_1, H_canaliculatus_M_contigs22206_1_1, H_canaliculatus_M_contigs10662_1_2, H_canaliculatus_M_contigs4254_1_1, H_canaliculatus_M_contigs9877_1_1, H_canaliculatus_M_contigs1689_1_1, H_canaliculatus_M_contigs3731_2_1, H_canaliculatus_M_contigs61039_1_1, H_canaliculatus_M_contigs2043_1_2, H_canaliculatus_M_contigs42811_1_1, H_canaliculatus_M_contigs30122_1_1, H_canaliculatus_M_contigs24727_1_1, H_canaliculatus_M_contigs2426_1_1, H_canaliculatus_M_contigs2648_1_1, H_canaliculatus_M_contigs2621_2_1, H_canaliculatus_M_contigs42721_1_1, H_canaliculatus_M_contigs17022_1_1, H_canaliculatus_M_contigs26247_1_1, H_canaliculatus_M_contigs26526_1_1, H_canaliculatus_M_contigs19382_1_1, H_canaliculatus_M_contigs7425_1_1, H_canaliculatus_M_contigs5586_1_1, H_canaliculatus_M_contigs35167_1_1